Carbohydrate-active enzymes of one genome, by CAZy family (locus or protein name [GenBank protein]).
Glycoside Hydrolases (GH) in 26 proteins; GlycosylTransferases (GT) in 41 proteins; Polysaccharide Lyases (PL) in 2 proteins; Carbohydrate Esterases (CE) in 3 proteins; Auxiliary Activitys (AA) in 1 proteins; Carbohydrate-Binding Modules (CBM) in 5 proteins

GH3
  ONR67_07300 (NagZ) [WCG91822.1]
GH4
  ONR67_02070 [WCG90837.1]
  ONR67_18220 [WCG90328.1]
  ONR67_15360 [WCG89786.1]
GH8
  ONR67_18840 [WCG90444.1]
GH13
  ONR67_17640 [WCG90214.1]
GH23
  ONR67_07955 [WCG91941.1]
  ONR67_02785 (SltY) [WCG90977.1]
  ONR67_12695 (MltF) [WCG89288.1]
  ONR67_04125 (MltC) [WCG91233.1]
GH23+CBM50+CBM50
  ONR67_03840 (MltD) [WCG91180.1]
GH24
  ONR67_06300 [WCG91634.1]
  ONR67_07510 [WCG91861.1]
GH32
  ONR67_09335 [WCG92206.1]
  ONR67_14530 [WCG89635.1]
GH33
  ONR67_18095 [WCG90303.1]
GH73
  ONR67_11410 (FlgJ) [WCG89058.1]
GH102
  ONR67_15115 (MltA) [WCG89742.1]
GH103
  ONR67_09680 [WCG92271.1]
GH105
  ONR67_13670 [WCG89472.1]
GH154
  ONR67_13735 [WCG89485.1]
GHnc
  ONR67_15800 [WCG89868.1]
  ONR67_16755 [WCG90045.1]
  ONR67_07260 (MltG) [WCG91814.1]
GT2
  ONR67_00455 [WCG90556.1]
  ONR67_00145 [WCG90495.1]
  ONR67_18810 (BcsA) [WCG90438.1]
  ONR67_00260 [WCG90518.1]
  ONR67_08035 (ArnC) [WCG91956.1]
  ONR67_00290 [WCG90524.1]
  ONR67_16395 [WCG89974.1]
  ONR67_13535 (BcsA) [WCG92367.1]
GT4
  ONR67_00285 [WCG90523.1]
  ONR67_00125 [WCG90491.1]
  ONR67_00160 [WCG90498.1]
  ONR67_00280 [WCG90522.1]
  ONR67_00120 [WCG90490.1]
  ONR67_00110 [WCG90488.1]
  ONR67_00175 [WCG90501.1]
  ONR67_00165 [WCG90499.1]
GT5
  ONR67_09245 (GlgA) [WCG92188.1]
GT9
  ONR67_10565 (fragment) [WCG88898.1]
  ONR67_00170 [WCG90500.1]
  ONR67_00195 (RfaC) [WCG90505.1]
  ONR67_00155 (RfaQ) [WCG90497.1]
  ONR67_10570 (fragment) [WCG92353.1]
  ONR67_00190 (fragment) [WCG90504.1]
  ONR67_00200 (RfaF) [WCG90506.1]
GT19
  ONR67_14950 (LpxB) [WCG89711.1]
GT26
  ONR67_01005 (RffM) [WCG90648.1]
GT28
  ONR67_13410 (MurG) [WCG89423.1]
GT30
  ONR67_00150 (WaaA) [WCG90496.1]
GT35
  ONR67_09250 (GlgP) [WCG92189.1]
GT51
  ONR67_12565 (PbpC) [WCG89263.1]
  ONR67_03780 (MrcB) [WCG91168.1]
  ONR67_02625 (MtgA) [WCG90946.1]
  ONR67_18530 (MrcA) [WCG90387.1]
GT56
  ONR67_00995 [WCG90646.1]
GT83
  ONR67_08050 (ArnT) [WCG91959.1]
  ONR67_04070 (ArnT) [WCG91223.1]
GT119
  ONR67_13415 (FtsW) [WCG89424.1]
  ONR67_04695 (MrdB) [WCG91333.1]
GT120
  ONR67_01000 (WzyE) [WCG90647.1]
GT121
  ONR67_00130 (RfaL) [WCG90492.1]
GTnc
  ONR67_00115 [WCG90489.1]
PL8
  ONR67_13660 [WCG89470.1]
  ONR67_13665 [WCG89471.1]
CE9
  ONR67_13685 (NagA) [WCG89475.1]
  ONR67_04870 (NagA) [WCG91361.1]
CE11
  ONR67_13380 (LpxC) [WCG92365.1]
AA10
  ONR67_16685 [WCG90031.1]
CBM48+GH13
  ONR67_09230 (GlgB) [WCG92185.1]
  ONR67_09235 (GlgX) [WCG92186.1]
CBM50
  ONR67_09775 (MepM) [WCG88746.1]
  ONR67_14745 (NlpD) [WCG89676.1]

This is Proteus terrae TP22.